Organism: [Leptolyngbya] sp. PCC 7376, genome GCF_000316605.1 (Cyanobacteriota); 2 of 4 orthologous groups of one pathway present.

- FhaC, Two-partner (type Vb) secretion system  protein, HlyB/FhaC/ShlB/HecB family (COG2831): LEPTO7376_RS06530 (WP_015133423.1, 568 aa), LEPTO7376_RS11210 (WP_015134291.1, 599 aa), LEPTO7376_RS13445 (WP_015134719.1, 746 aa), LEPTO7376_RS14205 (WP_015134857.1, 577 aa), LEPTO7376_RS23395 (WP_015133723.1, 689 aa)
- TamB, Autotransporter translocation and assembly protein TamB (COG2911): LEPTO7376_RS08515 (WP_225901190.1, 1883 aa), LEPTO7376_RS18705 (WP_015135665.1, 4154 aa)
Not found in this genome: Hia (COG5295), EstA (COG5571)

Pathway or system: Type V secretion system.
